Organism: Mesobacillus selenatarsenatis SF-1. Proteins placed by automatic annotation (unreviewed entries).

Sub-pathway: L-ornithine and urea from L-arginine
Step 1 of 1: arginase (EC 3.5.3.1). Genes: SAMD00020551_0438 (A0A0A8X2F2)
  L-arginine + H2O = urea + L-ornithine [RHEA:20569]

Pathway: urea cycle (nitrogen metabolism) in Mesobacillus selenatarsenatis SF-1.
